Amino sugar and nucleotide sugar metabolism - Sinorhizobium mexicanum
KEGG pathway emx00520
Organism: Sinorhizobium mexicanum (Prokaryotes > Bacteria > Alphaproteobacteria > Sinorhizobium)
Genes are placed on KEGG's reference pathway by orthology. The organism may not use every step.
Class: Metabolism > Glycan biosynthesis and metabolism

UDP-MurNAc biosynthesis, Fru-6P => UDP-MurNAc (module M00995, complete in this genome):
Step 1: D-Fructose 6-phosphate => D-Glucosamine 6-phosphate. L-Glutamine + D-Fructose 6-phosphate <=> L-Glutamate + D-Glucosamine 6-phosphate (R00768, EC 2.6.1.16). Catalysed by glutamine---fructose-6-phosphate transaminase (isomerizing): glmS (FKV68_23210), FKV68_01250, glmS (FKV68_09465).
Step 2: D-Glucosamine 6-phosphate <=> alpha-D-Glucosamine 1-phosphate. alpha-D-Glucosamine 1-phosphate <=> D-Glucosamine 6-phosphate (R02060, EC 5.4.2.10). Catalysed by phosphoglucosamine mutase: FKV68_17425.
Step 3: alpha-D-Glucosamine 1-phosphate => N-Acetyl-alpha-D-glucosamine 1-phosphate. Acetyl-CoA + alpha-D-Glucosamine 1-phosphate <=> CoA + N-Acetyl-alpha-D-glucosamine 1-phosphate (R05332, EC 2.3.1.157). Catalysed by bifunctional UDP-N-acetylglucosamine pyrophosphorylase / glucosamine-1-phosphate N-acetyltransferase: glmU (FKV68_09460).
Step 4: N-Acetyl-alpha-D-glucosamine 1-phosphate => UDP-N-acetyl-alpha-D-glucosamine. UTP + N-Acetyl-alpha-D-glucosamine 1-phosphate <=> Diphosphate + UDP-N-acetyl-alpha-D-glucosamine (R00416, EC 2.7.7.23). Catalysed by bifunctional UDP-N-acetylglucosamine pyrophosphorylase / glucosamine-1-phosphate N-acetyltransferase: glmU.
Step 5: UDP-N-acetyl-alpha-D-glucosamine => UDP-N-acetyl-3-(1-carboxyvinyl)-D-glucosamine. Phosphoenolpyruvate + UDP-N-acetyl-alpha-D-glucosamine <=> UDP-N-acetyl-3-(1-carboxyvinyl)-D-glucosamine + Orthophosphate (R00660, EC 2.5.1.7). Catalysed by UDP-N-acetylglucosamine 1-carboxyvinyltransferase: murA (FKV68_03400).
Step 6: UDP-N-acetyl-3-(1-carboxyvinyl)-D-glucosamine => UDP-N-acetylmuramate. UDP-N-acetylmuramate + NAD+ <=> UDP-N-acetyl-3-(1-carboxyvinyl)-D-glucosamine + NADH + H+ (R03191, EC 1.3.1.98). Catalysed by UDP-N-acetylmuramate dehydrogenase: murB (FKV68_14270). Alternatively: UDP-N-acetylmuramate + NADP+ <=> UDP-N-acetyl-3-(1-carboxyvinyl)-D-glucosamine + NADPH + H+ (R03192, EC 1.3.1.98). Catalysed by UDP-N-acetylmuramate dehydrogenase: murB.

UDP-Glc biosynthesis, Glc => UDP-Glc (module M00549, complete in this genome):
Step 1: alpha-D-Glucose => alpha-D-Glucose 6-phosphate. ATP + alpha-D-Glucose <=> ADP + alpha-D-Glucose 6-phosphate (R01786, EC 2.7.1.2). Catalysed by glucokinase: FKV68_01045.
Step 2: alpha-D-Glucose 6-phosphate <=> D-Glucose 1-phosphate. D-Glucose 1-phosphate <=> alpha-D-Glucose 6-phosphate (R00959, EC 5.4.2.2). Catalysed by phosphoglucomutase: FKV68_18010.
Step 3: D-Glucose 1-phosphate <=> UDP-glucose. UTP + D-Glucose 1-phosphate <=> Diphosphate + UDP-glucose (R00289, EC 2.7.7.9). Catalysed by UTP--glucose-1-phosphate uridylyltransferase: galU (FKV68_17830), FKV68_29925.

UDP-Xyl/L-Ara biosynthesis, UDP-Glc => UDP-Xyl => UDP-L-Ala (module M00997, complete in this genome):
Step 1: UDP-glucose => UDP-glucuronate. UDP-glucose + H2O + 2 NAD+ <=> UDP-glucuronate + 2 NADH + 2 H+ (R00286, EC 1.1.1.22). Catalysed by UDPglucose 6-dehydrogenase: FKV68_05865.
Step 2: UDP-glucuronate => UDP-D-xylose. UDP-glucuronate <=> UDP-D-xylose + CO2 (R01384, EC 4.1.1.35). Catalysed by UDP-glucuronate decarboxylase: FKV68_26825, FKV68_32050.
Step 3: UDP-D-xylose <=> UDP-L-arabinose. UDP-L-arabinose <=> UDP-D-xylose (R01473, EC 5.1.3.5). Catalysed by UDP-arabinose 4-epimerase: galE (FKV68_32055).

UDP-MurNAc biosynthesis, anhMurNAc => UDP-MurNAc (module M00996, partly present):
Step 1: 1,6-Anhydro-N-acetyl-beta-muramate => N-Acetylmuramic acid 6-phosphate. ATP + 1,6-Anhydro-N-acetyl-beta-muramate + H2O <=> ADP + N-Acetylmuramic acid 6-phosphate (R12755, EC 2.7.1.170). Catalysed by anhydro-N-acetylmuramic acid kinase: FKV68_10120.
Step 2: N-Acetylmuramic acid 6-phosphate => N-Acetylmuramate. Reaction R11785. No gene is listed for this step.
Step 3: N-Acetylmuramate => N-Acetylmuramic acid alpha-1-phosphate. N-Acetylmuramate + ATP <=> N-Acetylmuramic acid alpha-1-phosphate + ADP (R11024, EC 2.7.1.221). Catalysed by N-acetylmuramate 1-kinase: tsaE (FKV68_00190).
Step 4: N-Acetylmuramic acid alpha-1-phosphate => UDP-N-acetylmuramate. N-Acetylmuramic acid alpha-1-phosphate + UTP <=> UDP-N-acetylmuramate + Diphosphate (R11025, EC 2.7.7.99). Catalysed by N-acetyl-alpha-D-muramate 1-phosphate uridylyltransferase: FKV68_00185.

Further reactions:
  N-Acetyl-D-glucosamine => N-Acetyl-D-glucosamine 6-phosphate. ATP + N-Acetyl-D-glucosamine <=> ADP + N-Acetyl-D-glucosamine 6-phosphate (R01201, EC 2.7.1.59). Catalysed by N-acetylglucosamine kinase: FKV68_01265.
  UDP-glucuronate <=> UDP-D-galacturonate (R01385, EC 5.1.3.6). Catalysed by UDP-glucuronate 4-epimerase: FKV68_05870.
  UDP-glucose <=> UDP-alpha-D-galactose (R00291, EC 5.1.3.2). Catalysed by UDP-glucose 4-epimerase: FKV68_29735, galE (FKV68_29845), FKV68_31520, FKV68_01675, galE (FKV68_03215).
  UDP-N-acetyl-alpha-D-glucosamine <=> UDP-N-acetyl-D-mannosamine (R00420, EC 5.1.3.14). Catalysed by UDP-N-acetylglucosamine 2-epimerase (non-hydrolysing): FKV68_31585.
  N-Acetyl-D-mannosamine => N-Acetyl-D-mannosamine 6-phosphate. ATP + N-Acetyl-D-mannosamine <=> ADP + N-Acetyl-D-mannosamine 6-phosphate (R02705, EC 2.7.1.60). Catalysed by N-acetylmannosamine-6-phosphate 2-epimerase / N-acetylmannosamine kinase: FKV68_29990.
  N-Acetyl-D-mannosamine 6-phosphate <=> N-Acetyl-D-glucosamine 6-phosphate. N-Acetyl-D-glucosamine 6-phosphate <=> N-Acetyl-D-mannosamine 6-phosphate (R02087, EC 5.1.3.9). Catalysed by N-acetylmannosamine-6-phosphate 2-epimerase / N-acetylmannosamine kinase: FKV68_29990.
  N-Acetyl-D-glucosamine 6-phosphate => D-Glucosamine 6-phosphate. N-Acetyl-D-glucosamine 6-phosphate + H2O <=> D-Glucosamine 6-phosphate + Acetate (R02059, EC 3.5.1.25). Catalysed by N-acetylglucosamine-6-phosphate deacetylase: nagA (FKV68_01255).
  N-Acetyl-D-glucosamine => N-Acetyl-D-glucosamine 6-phosphate. Protein N(pi)-phospho-L-histidine + N-Acetyl-D-glucosamine <=> Protein histidine + N-Acetyl-D-glucosamine 6-phosphate (R05199, EC 2.7.1.193). Catalysed by sugar PTS system EIIA component: FKV68_23350.
  N-Acetyl-D-glucosamine => N-Acetyl-alpha-D-glucosamine 1-phosphate. N-Acetyl-D-glucosamine + ATP <=> N-Acetyl-alpha-D-glucosamine 1-phosphate + ADP (R08968, EC 2.7.1.162, 2.7.1.-). Catalysed by N-acetylmuramate 1-kinase: tsaE.
  D-Glucosamine => D-Glucosamine 6-phosphate. ATP + D-Glucosamine <=> ADP + D-Glucosamine 6-phosphate (R01961, EC 2.7.1.8). Catalysed by glucosamine kinase: FKV68_01240.
  Chitobiose => N-Acetyl-D-glucosamine. Chitobiose + H2O <=> 2 N-Acetyl-D-glucosamine (R00022, EC 3.2.1.52). Catalysed by beta-N-acetylhexosaminidase: nagZ (FKV68_08180); hexosaminidase: FKV68_27965.
  N-Acetylmuramic acid 6-phosphate <=> N-Acetyl-D-glucosamine 6-phosphate. (R)-Lactate + N-Acetyl-D-glucosamine 6-phosphate <=> N-Acetylmuramic acid 6-phosphate + H2O (R08555, EC 4.2.1.126). Catalysed by N-acetylmuramic acid 6-phosphate etherase: FKV68_01235.
  N-Acetylmuramate => N-Acetylmuramic acid 6-phosphate. N-Acetylmuramate + Protein N(pi)-phospho-L-histidine <=> N-Acetylmuramic acid 6-phosphate + Protein histidine (R08559, EC 2.7.1.192). Catalysed by sugar PTS system EIIA component: FKV68_23350.
  alpha-D-Glucose 6-phosphate <=> beta-D-Fructose 6-phosphate (R02740, EC 5.3.1.9). Catalysed by glucose-6-phosphate isomerase: FKV68_02850.
  alpha-D-Glucose 6-phosphate <=> D-Fructose 6-phosphate (R13199, EC 5.3.1.9). Catalysed by glucose-6-phosphate isomerase: FKV68_02850.
  D-Glucose 1-phosphate <=> ADP-glucose. ATP + D-Glucose 1-phosphate <=> Diphosphate + ADP-glucose (R00948, EC 2.7.7.27). Catalysed by glucose-1-phosphate adenylyltransferase: glgC (FKV68_18000).
  D-Glucose 1-phosphate <=> CDP-glucose. CTP + D-Glucose 1-phosphate <=> Diphosphate + CDP-glucose (R00956, EC 2.7.7.33). Catalysed by glucose-1-phosphate cytidylyltransferase: rfbF (FKV68_32440), rfbF (FKV68_15795).
  UDP-glucose => UDP-6-sulfoquinovose. UDP-glucose + Sulfite <=> UDP-6-sulfoquinovose + H2O (R05775, EC 3.13.1.1). Catalysed by UDP-sulfoquinovose synthase: FKV68_17485.
  1,4-beta-D-Xylan => D-Xylose. D-Xylose + 1,4-beta-D-Xylan <=> 1,4-beta-D-Xylan + H2O (R01433, EC 3.2.1.37). Catalysed by xylan 1,4-beta-xylosidase: FKV68_10980.
  Arabinan => L-Arabinose. Arabinan + H2O <=> Arabinan + L-Arabinose (R01762, EC 3.2.1.55). Catalysed by alpha-L-arabinofuranosidase: FKV68_32595.
  D-Mannose => D-Mannose 6-phosphate. Protein N(pi)-phospho-L-histidine + D-Mannose <=> Protein histidine + D-Mannose 6-phosphate (R02630, EC 2.7.1.191). Catalysed by mannose PTS system EIIA component: FKV68_00210.
  D-Fructose => D-Fructose 6-phosphate. ATP + D-Fructose <=> ADP + D-Fructose 6-phosphate (R00760, EC 2.7.1.4). Catalysed by fructokinase: FKV68_18920, FKV68_02845.
  D-Glucose => alpha-D-Glucose 6-phosphate. Protein N(pi)-phospho-L-histidine + D-Glucose <=> Protein histidine + alpha-D-Glucose 6-phosphate (R02738, EC 2.7.1.199). Catalysed by sugar PTS system EIIA component: FKV68_23350.

Other genes on the map:
  wecC (FKV68_31590): UDP-N-acetyl-D-mannosamine dehydrogenase [K02472; EC 1.1.1.336]
  FKV68_32335: nucleotide sugar dehydrogenase [K13015; EC 1.1.1.136]
  FKV68_31770: Gfo/Idh/MocA family oxidoreductase [K13020; EC 1.1.1.335]
  neuB (FKV68_30710): N-acetylneuraminate synthase [K18430; EC 2.5.1.101]
  FKV68_30735: acylneuraminate cytidylyltransferase family protein [K18431; EC 2.7.7.82]
  FKV68_30680: LegC family aminotransferase [K13010; EC 2.6.1.102]
  FKV68_31515: DegT/DnrJ/EryC1/StrS family aminotransferase [K13010; EC 2.6.1.102]
  rfbG (FKV68_32445): CDP-glucose 4,6-dehydratase [K01709; EC 4.2.1.45]
  rfbG (FKV68_15800): CDP-glucose 4,6-dehydratase [K01709; EC 4.2.1.45]
  FKV68_32450: aminotransferase class I/II-fold pyridoxal phosphate-dependent enzyme [K12452; EC 1.17.1.1]
  FKV68_26800: NAD-dependent epimerase/dehydratase family protein [K12454; EC 5.1.3.10]

Modules complete in this genome:
  UDP-Glc biosynthesis, Glc => UDP-Glc (M00549)
  UDP-GlcNAc biosynthesis, prokaryotes, Fru-6P => UDP-GlcNAc (M00909)
  UDP-MurNAc biosynthesis, Fru-6P => UDP-MurNAc (M00995)
  UDP-Xyl/L-Ara biosynthesis, UDP-Glc => UDP-Xyl => UDP-L-Ala (M00997)
  UDP-GlcA/GalA biosynthesis, UDP-Glc => UDP-GlcA => UDP-GalA (M00999)
